# Pentose phosphate pathway - Billgrantia diversa
KEGG pathway hamc00030
Organism: Billgrantia diversa (Prokaryotes > Bacteria > other Gammaproteobacteria > Billgrantia)
Genes are placed on KEGG's reference pathway by orthology. The organism may not use every step.
Class: Metabolism > Carbohydrate metabolism

[Pentose phosphate pathway, non-oxidative phase, fructose-6P => ribose-5P (module M00007, complete in this genome)]
1) D-Fructose 6-phosphate + D-Glyceraldehyde 3-phosphate <=> D-Erythrose 4-phosphate + D-Xylulose 5-phosphate (R01067, EC 2.2.1.1). Catalysed by transketolase: tkt (HNO52_01640).
2) D-Erythrose 4-phosphate + D-Fructose 6-phosphate <=> Sedoheptulose 7-phosphate + D-Glyceraldehyde 3-phosphate. Sedoheptulose 7-phosphate + D-Glyceraldehyde 3-phosphate <=> D-Erythrose 4-phosphate + D-Fructose 6-phosphate (R08575, EC 2.2.1.2). Catalysed by transaldolase: tal (HNO52_07535).
3) Sedoheptulose 7-phosphate + D-Glyceraldehyde 3-phosphate <=> D-Ribose 5-phosphate + D-Xylulose 5-phosphate (R01641, EC 2.2.1.1). Catalysed by transketolase: tkt.
4) D-Xylulose 5-phosphate <=> D-Ribulose 5-phosphate. D-Ribulose 5-phosphate <=> D-Xylulose 5-phosphate (R01529, EC 5.1.3.1). Catalysed by ribulose-phosphate 3-epimerase: rpe (HNO52_14385).
5) D-Ribulose 5-phosphate <=> D-Ribose 5-phosphate. D-Ribose 5-phosphate <=> D-Ribulose 5-phosphate (R01056, EC 5.3.1.6). Catalysed by ribose 5-phosphate isomerase A: rpiA (HNO52_00100).

[Entner-Doudoroff pathway, glucose-6P => glyceraldehyde-3P + pyruvate (module M00008, complete in this genome)]
1) beta-D-Glucose 6-phosphate => D-Glucono-1,5-lactone 6-phosphate. beta-D-Glucose 6-phosphate + NADP+ <=> D-Glucono-1,5-lactone 6-phosphate + NADPH + H+ (R02736, EC 1.1.1.363, 1.1.1.49). Catalysed by glucose-6-phosphate 1-dehydrogenase: zwf (HNO52_15515).
2) D-Glucono-1,5-lactone 6-phosphate => 6-Phospho-D-gluconate. D-Glucono-1,5-lactone 6-phosphate + H2O <=> 6-Phospho-D-gluconate (R02035, EC 3.1.1.31). Catalysed by 6-phosphogluconolactonase: pgl (HNO52_15510).
3) 6-Phospho-D-gluconate => 2-Dehydro-3-deoxy-6-phospho-D-gluconate. 6-Phospho-D-gluconate <=> 2-Dehydro-3-deoxy-6-phospho-D-gluconate + H2O (R02036, EC 4.2.1.12). Catalysed by phosphogluconate dehydratase: HNO52_15450.
4) 2-Dehydro-3-deoxy-6-phospho-D-gluconate <=> D-Glyceraldehyde 3-phosphate + Pyruvate (R05605, EC 4.1.2.14). Catalysed by 2-dehydro-3-deoxyphosphogluconate aldolase / (4S)-4-hydroxy-2-oxoglutarate aldolase: HNO52_15505.

[Pentose phosphate pathway (Pentose phosphate cycle) (module M00004, partly present)]
1) beta-D-Glucose 6-phosphate => D-Glucono-1,5-lactone 6-phosphate. Reaction R02736 (zwf), as in step 1 of module M00008. Alternatively: beta-D-Glucose 6-phosphate + NAD+ <=> D-Glucono-1,5-lactone 6-phosphate + NADH + H+ (R10907, EC 1.1.1.363). Catalysed by glucose-6-phosphate 1-dehydrogenase: zwf.
2) D-Glucono-1,5-lactone 6-phosphate => 6-Phospho-D-gluconate. Reaction R02035 (pgl), as in step 2 of module M00008.
3) 6-Phospho-D-gluconate => D-Ribulose 5-phosphate. Reaction R01528 or R10221. No gene is listed for this step.
4) D-Ribulose 5-phosphate <=> D-Xylulose 5-phosphate. Reaction R01529 (rpe), as in step 4 of module M00007.
5) From the product of step 3: D-Ribulose 5-phosphate <=> D-Ribose 5-phosphate. Reaction R01056 (rpiA), as in step 5 of module M00007.
6) D-Ribose 5-phosphate + D-Xylulose 5-phosphate <=> Sedoheptulose 7-phosphate + D-Glyceraldehyde 3-phosphate. Reaction R01641 (tkt), as in step 3 of module M00007.
7) Sedoheptulose 7-phosphate + D-Glyceraldehyde 3-phosphate <=> D-Erythrose 4-phosphate + D-Fructose 6-phosphate. Reaction R08575 (tal), as in step 2 of module M00007.
8) D-Erythrose 4-phosphate + D-Xylulose 5-phosphate <=> D-Fructose 6-phosphate + D-Glyceraldehyde 3-phosphate. Reaction R01067 (tkt), as in step 1 of module M00007.
9) D-Fructose 6-phosphate <=> alpha-D-Glucose 6-phosphate. alpha-D-Glucose 6-phosphate <=> D-Fructose 6-phosphate (R13199, EC 5.3.1.9). Catalysed by glucose-6-phosphate isomerase: pgi (HNO52_14790), pgi (HNO52_19785).
10) alpha-D-Glucose 6-phosphate <=> beta-D-Glucose 6-phosphate (R02739, EC 5.3.1.9). Catalysed by glucose-6-phosphate isomerase: pgi.

[Formaldehyde assimilation, ribulose monophosphate pathway (module M00345, partly present)]
1) D-Ribulose 5-phosphate + Formaldehyde <=> D-arabino-Hex-3-ulose 6-phosphate. Reaction R05338. No gene is listed for this step.
2) D-arabino-Hex-3-ulose 6-phosphate <=> D-Fructose 6-phosphate. Reaction R05339. No gene is listed for this step.
3) D-Fructose 6-phosphate => D-Fructose 1,6-bisphosphate. ATP + D-Fructose 6-phosphate <=> ADP + D-Fructose 1,6-bisphosphate (R00756, EC 2.7.1.11). Catalysed by ATP-dependent phosphofructokinase / diphosphate-dependent phosphofructokinase: HNO52_13050.
4) D-Fructose 1,6-bisphosphate <=> D-Glyceraldehyde 3-phosphate. D-Fructose 1,6-bisphosphate <=> Glycerone phosphate + D-Glyceraldehyde 3-phosphate (R01068, EC 4.1.2.13). Catalysed by fructose-bisphosphate aldolase, class II: HNO52_01620; fructose-bisphosphate aldolase, class I: HNO52_01635.

[Further reactions]
  D-Ribose 5-phosphate <=> 5-Phospho-alpha-D-ribose 1-diphosphate. ATP + D-Ribose 5-phosphate <=> AMP + 5-Phospho-alpha-D-ribose 1-diphosphate (R01049, EC 2.7.6.1). Catalysed by ribose-phosphate pyrophosphokinase: HNO52_13650, HNO52_14100.
  6-Phospho-D-gluconate => 6-Phospho-2-dehydro-D-gluconate. 6-Phospho-D-gluconate + NAD+ <=> 6-Phospho-2-dehydro-D-gluconate + NADH + H+ (R02032, EC 1.1.1.43). Catalysed by phosphogluconate 2-dehydrogenase: HNO52_01605.
  6-Phospho-D-gluconate => 6-Phospho-2-dehydro-D-gluconate. 6-Phospho-D-gluconate + NADP+ <=> 6-Phospho-2-dehydro-D-gluconate + NADPH + H+ (R02034, EC 1.1.1.43). Catalysed by phosphogluconate 2-dehydrogenase: HNO52_01605.
  D-Fructose 6-phosphate <=> D-Fructose 1,6-bisphosphate. Diphosphate + D-Fructose 6-phosphate <=> Orthophosphate + D-Fructose 1,6-bisphosphate (R00764, EC 2.7.1.90). Catalysed by ATP-dependent phosphofructokinase / diphosphate-dependent phosphofructokinase: HNO52_13050.
  alpha-D-Glucose 6-phosphate <=> beta-D-Fructose 6-phosphate (R02740, EC 5.3.1.9). Catalysed by glucose-6-phosphate isomerase: pgi.
  D-Gluconic acid => 6-Phospho-D-gluconate. ATP + D-Gluconic acid <=> ADP + 6-Phospho-D-gluconate (R01737, EC 2.7.1.12). Catalysed by gluconokinase: HNO52_08415.
  2-Keto-D-gluconic acid => 6-Phospho-2-dehydro-D-gluconate. ATP + 2-Keto-D-gluconic acid <=> ADP + 6-Phospho-2-dehydro-D-gluconate (R02658, EC 2.7.1.13). Catalysed by dehydrogluconokinase: HNO52_01610.
  D-Glycerate => 2-Phospho-D-glycerate. D-Glycerate + ATP <=> 2-Phospho-D-glycerate + ADP (R08572, EC 2.7.1.165). Catalysed by glycerate 2-kinase: HNO52_16055.
  D-Glucono-1,5-lactone => D-Gluconic acid. D-Glucono-1,5-lactone + H2O <=> D-Gluconic acid (R01519, EC 3.1.1.17). Catalysed by gluconolactonase: HNO52_01295.
  D-Ribose <=> D-Ribose 5-phosphate. ATP + D-Ribose <=> ADP + D-Ribose 5-phosphate (R01051, EC 2.7.1.15). Catalysed by ribokinase: HNO52_10560.
  alpha-D-Ribose 1-phosphate <=> D-Ribose 5-phosphate (R01057, EC 5.4.2.2, 5.4.2.7). Catalysed by phosphopentomutase: HNO52_00755; phosphomannomutase / phosphoglucomutase: HNO52_02435.
  2-Deoxy-D-ribose 1-phosphate <=> 2-Deoxy-D-ribose 5-phosphate (R02749, EC 5.4.2.7). Catalysed by phosphopentomutase: HNO52_00755.
  2-Deoxy-D-ribose 5-phosphate <=> D-Glyceraldehyde 3-phosphate. 2-Deoxy-D-ribose 5-phosphate <=> D-Glyceraldehyde 3-phosphate + Acetaldehyde (R01066, EC 4.1.2.4). Catalysed by deoxyribose-phosphate aldolase: deoC (HNO52_00745).
  Deoxyribose <=> 2-Deoxy-D-ribose 5-phosphate. 2-Deoxy-D-ribose 5-phosphate + ADP <=> Deoxyribose + ATP (R02750, EC 2.7.1.15). Catalysed by ribokinase: HNO52_10560.

[Modules complete in this genome]
  PRPP biosynthesis, ribose-5P => PRPP (M00005)
  Pentose phosphate pathway, non-oxidative phase, fructose-6P => ribose-5P (M00007)
  Entner-Doudoroff pathway, glucose-6P => glyceraldehyde-3P + pyruvate (M00008)
